Pathway: Ascorbate and aldarate metabolism - Paraburkholderia megapolitana
KEGG pathway pmeg00053
Organism: Paraburkholderia megapolitana (Prokaryotes > Bacteria > Betaproteobacteria > Paraburkholderia)
Derived from the reference map by orthology, which does not show that the pathway is active here.
Class: Metabolism > Carbohydrate metabolism

Reactions:
  UDP-glucose => UDP-glucuronate. UDP-glucose + H2O + 2 NAD+ <=> UDP-glucuronate + 2 NADH + 2 H+ (R00286, EC 1.1.1.22). Catalysed by UDPglucose 6-dehydrogenase: FNZ07_22905, FNZ07_27945.
  D-Glucuronate <=> L-Gulonate. L-Gulonate + NADP+ <=> D-Glucuronate + NADPH + H+ (R01481, EC 1.1.1.2). Catalysed by alcohol dehydrogenase (NADP+): FNZ07_20325.
  L-Gulonate <=> L-Gulono-1,4-lactone. L-Gulono-1,4-lactone + H2O <=> L-Gulonate (R02933, EC 3.1.1.17). Catalysed by gluconolactonase: FNZ07_07550, FNZ07_16485.
  L-Galactose => L-Galactono-1,4-lactone. L-Galactose + NAD+ <=> L-Galactono-1,4-lactone + NADH + H+ (R07675, EC 1.1.1.122). Catalysed by D-threo-aldose 1-dehydrogenase: FNZ07_05760, FNZ07_07190.
  D-Glucuronolactone <=> D-Glucarate. D-Glucuronolactone + NAD+ + 2 H2O <=> D-Glucarate + NADH + H+ (R02957, EC 1.2.1.3). Catalysed by aldehyde dehydrogenase (NAD+): FNZ07_02345, FNZ07_13335, FNZ07_16440, FNZ07_18880.
  D-Glucarate <=> 5-Dehydro-4-deoxy-D-glucarate. D-Glucarate <=> 5-Dehydro-4-deoxy-D-glucarate + H2O (R02752, EC 4.2.1.40). Catalysed by glucarate dehydratase: FNZ07_27200, gudD (FNZ07_27230).
  5-Dehydro-4-deoxy-D-glucarate <=> 2,5-Dioxopentanoate. 5-Dehydro-4-deoxy-D-glucarate <=> 2,5-Dioxopentanoate + H2O + CO2 (R02279, EC 4.2.1.41). Catalysed by 5-dehydro-4-deoxyglucarate dehydratase: kdgD (FNZ07_27210).
  2,5-Dioxopentanoate <=> 2-Oxoglutarate. 2,5-Dioxopentanoate + NADP+ + H2O <=> 2-Oxoglutarate + NADPH + H+ (R00264, EC 1.2.1.26, 1.2.1.3). Catalysed by aldehyde dehydrogenase (NAD+): FNZ07_02345, FNZ07_13335, FNZ07_16440, FNZ07_18880; 2,5-dioxopentanoate dehydrogenase: FNZ07_07545, FNZ07_27215.
  5-Dehydro-4-deoxy-D-glucarate <=> 2-Hydroxy-3-oxopropanoate + Pyruvate. 5-Dehydro-4-deoxy-D-glucarate <=> Pyruvate + 2-Hydroxy-3-oxopropanoate (R02754, EC 4.1.2.20). Catalysed by 2-dehydro-3-deoxyglucarate aldolase: FNZ07_13915.
  2-Hydroxy-3-oxopropanoate + Pyruvate <=> 2-Dehydro-3-deoxy-D-glucarate (R03277, EC 4.1.2.20). Catalysed by 2-dehydro-3-deoxyglucarate aldolase: FNZ07_13915.
  D-Glucarate <=> 2-Dehydro-3-deoxy-D-glucarate. D-Glucarate <=> 2-Dehydro-3-deoxy-D-glucarate + H2O (R08056, EC 4.2.1.40). Catalysed by glucarate dehydratase: FNZ07_27200, gudD.
  2-Dehydro-3-deoxy-L-arabinonate <=> 2,5-Dioxopentanoate. 2-Dehydro-3-deoxy-L-arabinonate <=> 2,5-Dioxopentanoate + H2O (R02278, EC 4.2.1.43). Catalysed by 2-keto-3-deoxy-L-arabinonate dehydratase: FNZ07_06590.
  D-Galacturonate => D-Galactaro-1,5-lactone. D-Galacturonate + NAD+ <=> D-Galactaro-1,5-lactone + NADH + H+ (R10841, EC 1.1.1.203). Catalysed by uronate dehydrogenase: FNZ07_27185.
  D-Galactaro-1,5-lactone <=> D-Galactaro-1,4-lactone (R10846, EC 5.4.1.4). Catalysed by D-galactarolactone isomerase: FNZ07_18360.
  L-Arabinono-1,4-lactone <=> L-Arabinonate. L-Arabinono-1,4-lactone + H2O <=> L-Arabinonate (R02526, EC 3.1.1.15). Catalysed by L-arabinonolactonase: FNZ07_15840.
  L-Arabinonate <=> 2-Dehydro-3-deoxy-L-arabinonate. L-Arabinonate <=> 2-Dehydro-3-deoxy-L-arabinonate + H2O (R02522, EC 4.2.1.25). Catalysed by L-arabonate dehydrase: FNZ07_06585.

Compounds on the reference map, across all species:
Pyruvate; 2-Oxoglutarate; UDP-glucose; Ascorbate; GDP-mannose; myo-Inositol; UDP-glucuronate; D-Glucuronate; D-Arabinose; D-Xylulose 5-phosphate; L-Arabinose; D-Galacturonate; 2,5-Dioxopentanoate; L-Arabinonate; D-Tagaturonate; UDP-D-galacturonate; 3-Dehydro-L-gulonate; D-Arabinono-1,4-lactone; 5-Dehydro-4-deoxy-D-glucarate; 2-Dehydro-3-deoxy-L-arabinonate; L-Gulonate; D-Glucarate; D-Arabinonate; D-Galactarate; L-Gulono-1,4-lactone; Monodehydroascorbate; L-Ribulose 5-phosphate; L-Arabinono-1,4-lactone; L-Galactono-1,4-lactone; 2-Hydroxy-3-oxopropanoate; Threonate; L-Galactose; GDP-L-galactose; D-Glucuronolactone; beta-D-Glucuronoside; 3-Dehydro-L-threonate; L-xylo-Hexulonolactone; L-Xylulose 5-phosphate; 2-Dehydro-3-deoxy-D-xylonate; 2-Dehydro-3-deoxy-D-glucarate; 1-Phospho-alpha-D-galacturonate; (4R,5S)-4,5,6-Trihydroxy-2,3-dioxohexanoate; D-Glucuronate 1-phosphate; L-Xylonate; L-Lyxonate; Dehydroascorbate; Dehydro-D-arabinono-1,4-lactone; 3-Dehydro-L-gulonate 6-phosphate; L-Gulose; L-Gulose 1-phosphate; GDP-L-gulose; beta-L-Galactose 1-phosphate; L-Galactonate; L-Ascorbate 6-phosphate; D-Galactaro-1,5-lactone; D-Galactaro-1,4-lactone; L-Galactono-1,5-lactone

Related pathways:
  Citrate cycle (TCA cycle); Pentose and glucuronate interconversions; Fructose and mannose metabolism; Amino sugar and nucleotide sugar metabolism; Glyoxylate and dicarboxylate metabolism
